KIT
Organism: Bos taurus
Protein name: Mast/stem cell growth factor receptor Kit

Ligands in cell-cell communication lists:
- KITLG (Kit ligand): listed by ConnectomeDB2025; inferred from the human pair; PMID 1698556, 1375232, 7680037